A KEGG organism pathway
Organism: Candidatus Mycoplasma haematolamae (Prokaryotes > Bacteria > Mycoplasmatota > Mycoplasma)
The steps and any description are KEGG's general ones. This genome's genes are matched to them by orthology.
Only part of this genome's gene assignments is listed here.

Reactions:
  L-Alanine => L-Alanyl-tRNA. ATP + L-Alanine + tRNA(Ala) <=> AMP + Diphosphate + L-Alanyl-tRNA (R03038, EC 6.1.1.7). Catalysed by alanyl-tRNA synthetase: alaS (MHLP_00925).
  L-Arginine => L-Arginyl-tRNA(Arg). ATP + L-Arginine + tRNA(Arg) <=> AMP + Diphosphate + L-Arginyl-tRNA(Arg) (R03646, EC 6.1.1.19). Catalysed by arginyl-tRNA synthetase: argS (MHLP_03190).
  L-Asparagine => L-Asparaginyl-tRNA(Asn). ATP + L-Asparagine + tRNA(Asn) <=> AMP + Diphosphate + L-Asparaginyl-tRNA(Asn) (R03648, EC 6.1.1.22). Catalysed by asparaginyl-tRNA synthetase: asnC (MHLP_00910).
  L-Asparaginyl-tRNA(Asn) => L-Aspartyl-tRNA(Asn). L-Asparaginyl-tRNA(Asn) + L-Glutamate + Orthophosphate + ADP <=> L-Aspartyl-tRNA(Asn) + L-Glutamine + ATP + H2O (R04212, EC 6.3.5.6). Catalysed by aspartyl-tRNA(Asn)/glutamyl-tRNA(Gln) amidotransferase subunit A: gatA (MHLP_02415); aspartyl-tRNA(Asn)/glutamyl-tRNA(Gln) amidotransferase subunit B: gatB (MHLP_02410).
  Glutaminyl-tRNA => L-Glutamyl-tRNA(Gln). Glutaminyl-tRNA + L-Glutamate + Orthophosphate + ADP <=> L-Glutamyl-tRNA(Gln) + L-Glutamine + ATP + H2O (R03905, EC 6.3.5.7). Catalysed by aspartyl-tRNA(Asn)/glutamyl-tRNA(Gln) amidotransferase subunit A: gatA; aspartyl-tRNA(Asn)/glutamyl-tRNA(Gln) amidotransferase subunit B: gatB.
  L-Histidine => L-Histidyl-tRNA(His). ATP + L-Histidine + tRNA(His) <=> AMP + Diphosphate + L-Histidyl-tRNA(His) (R03655, EC 6.1.1.21). Catalysed by histidyl-tRNA synthetase: hisS (MHLP_00610).
  L-Isoleucine => L-Isoleucyl-tRNA(Ile). ATP + L-Isoleucine + tRNA(Ile) <=> AMP + Diphosphate + L-Isoleucyl-tRNA(Ile) (R03656, EC 6.1.1.5). Catalysed by isoleucyl-tRNA synthetase: ileS (MHLP_00580).
  L-Leucine => L-Leucyl-tRNA. ATP + L-Leucine + tRNA(Leu) <=> AMP + Diphosphate + L-Leucyl-tRNA (R03657, EC 6.1.1.4). Catalysed by leucyl-tRNA synthetase: leuS (MHLP_00600).
  L-Lysine => L-Lysyl-tRNA. ATP + L-Lysine + tRNA(Lys) <=> AMP + Diphosphate + L-Lysyl-tRNA (R03658, EC 6.1.1.6). Catalysed by lysyl-tRNA synthetase, class II: lysS (MHLP_00695).
  L-Phenylalanine => L-Phenylalanyl-tRNA(Phe). ATP + L-Phenylalanine + tRNA(Phe) <=> AMP + Diphosphate + L-Phenylalanyl-tRNA(Phe) (R03660, EC 6.1.1.20). Catalysed by phenylalanyl-tRNA synthetase alpha chain: pheS (MHLP_00245).
  L-Serine => L-Seryl-tRNA(Ser). ATP + L-Serine + tRNA(Ser) <=> AMP + Diphosphate + L-Seryl-tRNA(Ser) (R03662, EC 6.1.1.11). Catalysed by seryl-tRNA synthetase: MHLP_04595.
  L-Valine => L-Valyl-tRNA(Val). ATP + L-Valine + tRNA(Val) <=> AMP + Diphosphate + L-Valyl-tRNA(Val) (R03665, EC 6.1.1.9). Catalysed by valyl-tRNA synthetase: valS (MHLP_03150).
  L-Aspartate => L-Aspartyl-tRNA(Asp). tRNA(Asp) + L-Aspartate + ATP <=> L-Aspartyl-tRNA(Asp) + Diphosphate + AMP (R05577, EC 6.1.1.12). Catalysed by aspartyl-tRNA synthetase: aspS (MHLP_00605).
  L-Glutamate => L-Glutamyl-tRNA(Glu). tRNA(Glu) + L-Glutamate + ATP <=> L-Glutamyl-tRNA(Glu) + Diphosphate + AMP (R05578, EC 6.1.1.17). Catalysed by glutamyl-tRNA synthetase: gltX (MHLP_00510).
  L-Serine => L-Seryl-tRNA(Sec). ATP + L-Serine + tRNA(Sec) <=> AMP + Diphosphate + L-Seryl-tRNA(Sec) (R08218, EC 6.1.1.11). Catalysed by seryl-tRNA synthetase: MHLP_04595.

Other genes on the map:
  MHLP_t04694: tRNA-Cys [K14222]

The pathway described above: Aminoacyl-tRNA biosynthesis - Candidatus Mycoplasma haematolamae
KEGG pathway mhl00970
Class: Genetic Information Processing > Translation
